Organism: Albidovulum aquaemixtae. Proteins placed by automatic annotation (unreviewed entries).

Sub-pathway: L-glutamate from L-proline
Step 2 of 2: L-glutamate gamma-semialdehyde dehydrogenase (EC 1.2.1.88); proline dehydrogenase (EC 1.5.5.2). Genes: putA (DEA8626_03743, A0A2R8BMP1)
  L-glutamate 5-semialdehyde + NAD(+) + H2O = L-glutamate + NADH + 2 H(+) [RHEA:30235]
  L-proline + a quinone = (S)-1-pyrroline-5-carboxylate + a quinol + H(+) [RHEA:23784]

Pathway: L-proline degradation into L-glutamate (amino-acid degradation) in Albidovulum aquaemixtae.
